Organism: Ruminiclostridium papyrosolvens DSM 2782. Proteins placed by automatic annotation (unreviewed entries).

Sub-pathway: D-glyceraldehyde 3-phosphate and acetaldehyde from 2-deoxy-alpha-D-ribose 1-phosphate
Step 2 of 2: deoxyribose-phosphate aldolase (EC 4.1.2.4). Genes: deoC (Cpap_1435, F1TFH1)
  2-deoxy-D-ribose 5-phosphate = D-glyceraldehyde 3-phosphate + acetaldehyde [RHEA:12821]

Pathway: 2-deoxy-D-ribose 1-phosphate degradation (carbohydrate degradation) in Ruminiclostridium papyrosolvens DSM 2782.
